# Protein modification > phosphorylation

Organism: Brassica rapa
Source: MapMan bin assignment (PLAZA 5.0)

Protein modification > phosphorylation > TKL protein kinase superfamily (869):
BraA10t44567Z, BraA02t07424Z, BraA06t24826Z, BraA09t39189Z, BraA09t40573Z, BraA02t07811Z, BraA04t17020Z, BraA09t37267Z, BraA05t19078Z, BraA08t33597Z, BraA01t02563Z, BraA02t06840Z, BraA03t13374Z, BraA01t01446Z, BraA03t12196Z, BraA03t11054Z, BraA10t43831Z, BraA07t28415Z, BraA06t27288Z, BraA04t18747Z, BraA03t12197Z, BraA07t30344Z, BraA06t27757Z, BraA07t31258Z, BraA01t01397Z,
BraA07t31918Z, BraA07t31888Z, BraA05t20420Z, BraA08t34376Z, BraA05t22448Z, BraA07t31363Z, BraA03t11650Z, BraA09t36389Z, BraA03t11425Z, BraA01t01179Z, BraA01t00468Z, BraA08t33309Z, BraA08t33459Z, BraA04t18853Z, BraA10t45388Z, BraA09t41469Z, BraA01t04331Z, BraA07t31030Z, BraA10t43027Z, BraA03t12685Z, BraA02t05111Z, BraA09t36120Z, BraA07t29504Z, BraA10t45382Z, BraA08t32947Z,
BraA09t40364Z, BraA05t19683Z, BraA09t37074Z, BraA04t17128Z, BraA05t21868Z, BraA04t17175Z, BraA02t05588Z, BraA01t02619Z, BraA04t18583Z, BraA06t27232Z, BraA08t35051Z, BraA02t05816Z, BraA03t13841Z, BraA07t30967Z, BraA01t00661Z, BraA01t00577Z, BraA06t23997Z, BraA06t27086Z, BraA10t43281Z, BraA08t32065Z, BraA06t26168Z, BraA01t02779Z, BraA03t10637Z, BraA03t09388Z, BraA09t39951Z,
BraA07t30927Z, BraA06t26972Z, BraA02t05819Z, BraA10t43700Z, BraA10t44405Z, BraA07t31051Z, BraA09t37569Z, BraA03t14540Z, BraA06t27401Z, BraA03t15050Z, BraA04t17442Z, BraA03t14648Z, BraA09t38332Z, BraA02t05975Z, BraA06t24186Z, BraA09t39557Z, BraA03t10926Z, BraA09t40565Z, BraA06t26163Z, BraA03t11961Z, BraA04t17459Z, BraA06t26004Z, BraA06t25840Z, BraA02t08676Z, BraA02t04755Z,
BraA08t34334Z, BraA03t12192Z, BraA02t08090Z, BraA09t41953Z, BraA02t08919Z, BraA02t07891Z, BraA02t08334Z, BraA08t35473Z, BraA09t38338Z, BraA09t41093Z, BraA09t35704Z, BraA02t07662Z, BraA09t36835Z, BraA10t43823Z, BraA06t23428Z, BraA06t25117Z, BraA01t04427Z, BraA09t36763Z, BraA04t16625Z, BraA09t37884Z, BraA02t05334Z, BraA07t28817Z, BraA04t18176Z, BraA02t05963Z, BraA08t32528Z,
BraA05t21755Z, BraA07t31561Z, BraA06t23601Z, BraA10t44757Z, BraA09t40355Z, BraA02t07912Z, BraA06t27330Z, BraA03t12575Z, BraA03t14668Z, BraA06t24431Z, BraA01t02245Z, BraA01t03879Z, BraA08t32963Z, BraA04t16125Z, BraA03t13168Z, BraA07t30491Z, BraA04t16849Z, BraA08t35566Z, BraA06t27501Z, BraA09t36944Z, BraA10t43835Z, BraA03t10311Z, BraA02t08054Z, BraA06t25227Z, BraA09t37277Z,
BraA02t07247Z, BraA01t04328Z, BraA09t38337Z, BraA01t03090Z, BraA03t13752Z, BraA06t26835Z, BraA09t41317Z, BraA06t23437Z, BraA07t29761Z, BraA02t05822Z, BraA09t40386Z, BraA06t27485Z, BraA02t06692Z, BraA07t28249Z, BraA07t29587Z, BraA05t20521Z, BraA09t40143Z, BraA06t23965Z, BraA04t18086Z, BraA02t06137Z, BraA09t41977Z, BraA01t03918Z, BraA08t33540Z, BraA08t33782Z, BraA05t19792Z,
BraA06t24771Z, BraA05t20186Z, BraA07t31729Z, BraA09t40457Z, BraA02t07458Z, BraA06t25088Z, BraA09t38333Z, BraA05t23009Z, BraA05t19333Z, BraA04t17978Z, BraA05t21484Z, BraA07t28838Z, BraA01t01213Z, BraA03t11322Z, BraA04t17898Z, BraA05t20586Z, BraA07t32009Z, BraA09t41281Z, BraA07t28385Z, BraA03t14465Z, BraA03t11523Z, BraA06t26304Z, BraA03t14787Z, BraA06t26719Z, BraA04t16122Z,
BraA02t05856Z, BraA09t42250Z, BraA07t30492Z, BraA04t16783Z, BraA01t01735Z, BraA09t37738Z, BraA05t22862Z, BraA09t37135Z, BraA06t24666Z, BraA02t04757Z, BraA08t34834Z, BraA09t36753Z, BraA07t30093Z, BraA09t41367Z, BraA03t10436Z, BraA03t13106Z, BraA10t44988Z, BraA08t32289Z, BraA09t35855Z, BraA09t40562Z, BraA04t18525Z, BraA08t33970Z, BraA05t20720Z, BraA08t34746Z, BraA01t01389Z,
BraA03t12483Z, BraA03t11213Z, BraA05t21597Z, BraA03t11920Z, BraA01t01131Z, BraA06t25142Z, BraA06t26138Z, BraA03t09804Z, BraA02t06638Z, BraA06t27736Z, BraA03t12782Z, BraA09t41966Z, BraA01t00318Z, BraA07t28830Z, BraA01t02521Z, BraA06t26186Z, BraA04t18874Z, BraA06t25629Z, BraA10t43711Z, BraA07t31394Z, BraA07t29943Z, BraA10t43709Z, BraA07t29357Z, BraA04t18646Z, BraA06t27679Z,
BraA01t02740Z, BraA01t00948Z, BraA07t30350Z, BraA05t22711Z, BraA08t34865Z, BraA10t44330Z, BraA09t36107Z, BraA06t27251Z, BraA07t29692Z, BraA01t03582Z, BraA01t04028Z, BraA06t24551Z, BraA09t36063Z, BraA07t27833Z, BraA09t41030Z, BraA03t11959Z, BraA09t37315Z, BraA06t24220Z, BraA05t19260Z, BraA10t44941Z, BraA09t41506Z, BraA05t22379Z, BraA06t26990Z, BraA06t23279Z, BraA07t28223Z,
BraA04t17963Z, BraA03t09417Z, BraA08t34837Z, BraA04t17872Z, BraA04t16559Z, BraA09t40125Z, BraA04t18715Z, BraA08t33574Z, BraA09t40291Z, BraA03t10239Z, BraA04t18471Z, BraA07t31195Z, BraA09t41765Z, BraA01t00009Z, BraA08t34915Z, BraA01t01162Z, BraA04t17110Z, BraA06t24499Z, BraA03t13243Z, BraA09t37636Z, BraA01t01519Z, BraA07t30576Z, BraA03t12517Z, BraA05t21715Z, BraA06t25744Z,
BraA08t35448Z, BraA09t40588Z, BraA03t13573Z, BraA09t37129Z, BraA05t20790Z, BraA03t09654Z, BraA03t11451Z, BraA09t36954Z, BraA03t11057Z, BraA03t12440Z, BraA09t35725Z, BraA02t06562Z, BraA01t03525Z, BraA04t18637Z, BraA09t39190Z, BraA08t32268Z, BraA09t36433Z, BraA10t44799Z, BraA06t24828Z, BraA03t11285Z, BraA01t01387Z, BraA03t15273Z, BraA05t21859Z, BraA06t23948Z, BraA02t06850Z,
BraA03t12195Z, BraA01t00967Z, BraA01t04080Z, BraA05t19645Z, BraA07t31103Z, BraA02t08476Z, BraA03t11003Z, BraA09t36923Z, BraA03t12283Z, BraA01t00163Z, BraA07t29645Z, BraA03t13616Z, BraA09t38195Z, BraA05t21284Z, BraA07t31976Z, BraA06t27061Z, BraA08t33937Z, BraA08t34822Z, BraA07t30654Z, BraA02t07526Z, BraA09t36854Z, BraA05t23205Z, BraA07t31444Z, BraA09t40519Z, BraA09t36558Z,
BraA01t00243Z, BraA01t03254Z, BraA02t08599Z, BraA09t39928Z, BraA01t01394Z, BraA03t13332Z, BraA09t39947Z, BraA06t24219Z, BraA07t30669Z, BraA04t16667Z, BraA09t41620Z, BraA07t31407Z, BraA01t00338Z, BraA01t01386Z, BraA07t31054Z, BraA02t08286Z, BraA01t01341Z, BraA06t26808Z, BraA01t03218Z, BraA06t24386Z, BraA03t13521Z, BraA10t42990Z, BraA09t37511Z, BraA10t42307Z, BraA08t33713Z,
BraA04t17430Z, BraA07t31803Z, BraA03t12448Z, BraA08t34704Z, BraA10t43509Z, BraA10t43503Z, BraA04t17448Z, BraA09t41475Z, BraA08t35015Z, BraA09t36765Z, BraA06t24951Z, BraA02t08812Z, BraA02t04672Z, BraA03t10108Z, BraA08t32276Z, BraA01t01215Z, BraA09t41449Z, BraA05t20470Z, BraA09t36867Z, BraA04t16640Z, BraA07t30943Z, BraA10t44442Z, BraA07t29019Z, BraA08t35337Z, BraA03t14348Z,
BraA03t11441Z, BraA02t05737Z, BraA04t16850Z, BraA02t07775Z, BraA07t30996Z, BraA09t36564Z, BraA09t38203Z, BraA04t17612Z, BraA10t42987Z, BraA04t18687Z, BraA05t22028Z, BraA02t05036Z, BraA01t01367Z, BraA04t15966Z, BraA08t32266Z, BraA09t37278Z, BraA05t23101Z, BraA06t23828Z, BraA10t43775Z, BraA09t40913Z, BraA02t04682Z, BraA01t03551Z, BraA01t03379Z, BraA03t09691Z, BraA01t01366Z,
BraA07t31728Z, BraA03t10757Z, BraA07t29989Z, BraA08t34447Z, BraA02t07523Z, BraA02t07129Z, BraA07t28088Z, BraA06t23685Z, BraA04t16153Z, BraA06t27454Z, BraA02t07384Z, BraA07t29262Z, BraA04t18518Z, BraA03t14316Z, BraA06t25228Z, BraA07t31427Z, BraA03t10747Z, BraA10t42876Z, BraA06t23579Z, BraA07t30925Z, BraA06t25226Z, BraA07t29929Z, BraA05t20911Z, BraA03t10583Z, BraA06t27265Z,
BraA08t32063Z, BraA08t33400Z, BraA01t01289Z, BraA03t12065Z, BraA09t38761Z, BraA02t05474Z, BraA03t13844Z, BraA08t34121Z, BraA01t00658Z, BraA08t35301Z, BraA03t12284Z, BraA09t42021Z, BraA09t41082Z, BraA01t02239Z, BraA09t38154Z, BraA07t31968Z, BraA01t00871Z, BraA05t22063Z, BraA07t30129Z, BraA06t27099Z, BraA02t06543Z, BraA09t37017Z, BraA09t41587Z, BraA10t45364Z, BraA09t40932Z,
BraA04t17552Z, BraA09t41813Z, BraA02t08086Z, BraA05t19845Z, BraA06t23349Z, BraA10t44171Z, BraA06t27277Z, BraA06t24222Z, BraA07t28182Z, BraA08t34833Z, BraA07t30659Z, BraA04t16321Z, BraA07t29441Z, BraA08t32498Z, BraA04t15949Z, BraA10t43220Z, BraSC37t46131Z, BraA03t14182Z, BraA05t22863Z, BraA05t20399Z, BraA09t38835Z, BraA06t27722Z, BraA10t45298Z, BraA09t36791Z, BraA01t03947Z,
BraA08t35267Z, BraA09t35839Z, BraA06t23287Z, BraA07t30994Z, BraA07t29725Z, BraA07t30980Z, BraA10t43830Z, BraA04t18653Z, BraA02t08886Z, BraA01t03074Z, BraA07t28821Z, BraA06t27069Z, BraA01t04612Z, BraA03t12312Z, BraA09t40140Z, BraA06t23705Z, BraA09t37746Z, BraA04t18838Z, BraA05t23188Z, BraA01t00411Z, BraA05t20227Z, BraA03t11567Z, BraA03t13703Z, BraA03t13641Z, BraA06t23881Z,
BraA06t26406Z, BraA04t17477Z, BraA01t04653Z, BraA06t25895Z, BraA09t39108Z, BraA04t18050Z, BraA09t37529Z, BraA01t01797Z, BraA03t14482Z, BraA04t16763Z, BraA01t00383Z, BraA08t34135Z, BraA02t04714Z, BraA06t25091Z, BraA09t40643Z, BraA04t17258Z, BraA03t13049Z, BraA01t03646Z, BraA06t27187Z, BraA03t15098Z, BraA10t43590Z, BraA01t00595Z, BraA01t01139Z, BraA02t09323Z, BraA01t00044Z,
BraA06t25230Z, BraA07t28429Z, BraA10t43827Z, BraA04t18448Z, BraA01t03170Z, BraA09t37813Z, BraA02t06304Z, BraA01t03718Z, BraA04t18759Z, BraA07t30991Z, BraA02t04731Z, BraA03t14198Z, BraA03t11844Z, BraA02t06711Z, BraA05t21921Z, BraA05t22840Z, BraA09t41476Z, BraA06t23351Z, BraA01t00653Z, BraA03t09387Z, BraA08t32965Z, BraA02t09102Z, BraA10t42805Z, BraA02t04675Z, BraA08t32843Z,
BraA08t32966Z, BraA07t30815Z, BraA09t35915Z, BraSC37t46127Z, BraA06t24827Z, BraA10t43527Z, BraA03t10216Z, BraA03t11270Z, BraA09t41681Z, BraA03t11836Z, BraA02t06966Z, BraA08t32342Z, BraA09t42247Z, BraA08t34501Z, BraA09t41028Z, BraA04t16814Z, BraA03t14481Z, BraA06t23330Z, BraA10t42793Z, BraA03t11982Z, BraA07t29035Z, BraA02t08254Z, BraA03t13047Z, BraA02t07325Z, BraA10t43826Z,
BraA03t09415Z, BraA10t45277Z, BraA05t19354Z, BraA07t28824Z, BraA05t20409Z, BraA09t38847Z, BraA01t03752Z, BraA09t40956Z, BraA01t00388Z, BraA09t39474Z, BraA02t05552Z, BraA07t31225Z, BraA03t10550Z, BraA02t08728Z, BraA03t10814Z, BraA10t45005Z, BraA05t19379Z, BraA01t01596Z, BraA07t31502Z, BraA06t24568Z, BraA03t11228Z, BraA05t22421Z, BraA06t23350Z, BraA09t36715Z, BraA10t44092Z,
BraA03t09452Z, BraA02t06854Z, BraA08t34315Z, BraA01t02337Z, BraA07t28825Z, BraA01t02772Z, BraA09t39577Z, BraA02t07300Z, BraA08t33583Z, BraA10t44011Z, BraA01t04400Z, BraA01t03206Z, BraA05t19552Z, BraA06t23397Z, BraA09t37022Z, BraA10t43216Z, BraA07t28826Z, BraA03t09862Z, BraA10t44160Z, BraA01t02800Z, BraA01t00873Z, BraA09t40962Z, BraA04t17409Z, BraA03t09980Z, BraA08t33786Z,
BraA04t18666Z, BraA03t11194Z, BraA01t00030Z, BraA07t29402Z, BraA09t35950Z, BraA06t27726Z, BraA07t30107Z, BraA02t05026Z, BraA09t40602Z, BraA03t15441Z, BraA03t10014Z, BraA10t43258Z, BraA04t17398Z, BraA02t06135Z, BraA09t36378Z, BraA09t39271Z, BraA10t43825Z, BraA08t32193Z, BraA02t06716Z, BraA03t13315Z, BraA09t36629Z, BraA09t36388Z, BraA03t10894Z, BraA04t17726Z, BraA03t15288Z,
BraA02t07307Z, BraA04t17763Z, BraA03t12133Z, BraA08t35567Z, BraA08t32144Z, BraA03t10079Z, BraA09t38194Z, BraA03t12656Z, BraA03t10543Z, BraA07t28652Z, BraA09t37188Z, BraA06t24475Z, BraA10t44491Z, BraA07t28017Z, BraA03t13609Z, BraA01t01364Z, BraA05t22319Z, BraA04t16271Z, BraA03t12033Z, BraA04t16583Z, BraA07t29679Z, BraA09t38158Z, BraA07t27977Z, BraA06t25414Z, BraA05t19507Z,
BraA03t13835Z, BraA08t34444Z, BraA09t39426Z, BraA09t41868Z, BraA01t01796Z, BraA07t31259Z, BraA03t15309Z, BraA07t27928Z, BraA06t24513Z, BraA03t15177Z, BraA09t36673Z, BraSC76t46610Z, BraA09t39419Z, BraA03t13863Z, BraA09t38331Z, BraA10t44397Z, BraA01t01043Z, BraA10t42988Z, BraA05t20577Z, BraA10t44642Z, BraA07t30997Z, BraA01t00663Z, BraA10t43420Z, BraA09t36474Z, BraA06t25980Z,
BraA07t30763Z, BraA07t31653Z, BraA04t17564Z, BraA08t35061Z, BraA10t43474Z, BraA07t30692Z, BraA04t17479Z, BraA06t26592Z, BraA06t27493Z, BraA04t15935Z, BraA02t09227Z, BraA09t38448Z, BraA03t11258Z, BraA05t22232Z, BraA03t10507Z, BraA03t11974Z, BraA01t01014Z, BraA10t43398Z, BraA04t17403Z, BraA10t44724Z, BraA03t15238Z, BraA09t41045Z, BraA10t43832Z, BraA04t15735Z, BraA06t26161Z,
BraA05t22752Z, BraA04t18440Z, BraA07t30636Z, BraA05t22715Z, BraA03t10992Z, BraA03t14325Z, BraA01t03977Z, BraA01t03158Z, BraA09t40345Z, BraA08t33647Z, BraA04t18205Z, BraA07t29392Z, BraA09t38240Z, BraA06t24859Z, BraA07t28568Z, BraA03t12227Z, BraA02t05103Z, BraA09t41921Z, BraA01t03756Z, BraA10t43834Z, BraA03t09514Z, BraA03t10611Z, BraA03t09923Z, BraA10t43658Z, BraA10t42325Z,
BraA08t33785Z, BraA01t01395Z, BraA10t43828Z, BraA03t11791Z, BraA07t31920Z, BraA06t26413Z, BraA03t13941Z, BraA02t07679Z, BraA01t01295Z, BraA03t11620Z, BraA08t32847Z, BraA02t09101Z, BraA09t37828Z, BraA03t14090Z, BraA06t27573Z, BraA03t09484Z, BraA01t01388Z, BraA03t12134Z, BraA07t29450Z, BraA03t11583Z, BraA03t12190Z, BraA09t39606Z, BraA05t19948Z, BraA06t25351Z, BraA06t27030Z,
BraA03t10295Z, BraA05t22064Z, BraA01t00285Z, BraA08t33518Z, BraA05t19249Z, BraA06t24639Z, BraA07t31227Z, BraA10t44376Z, BraA09t36010Z, BraA03t13048Z, BraA10t44324Z, BraA07t28630Z, BraA06t23995Z, BraA10t42586Z, BraA03t10437Z, BraA09t40606Z, BraA03t13519Z, BraA01t03741Z, BraA10t43699Z, BraA10t45147Z, BraA06t27498Z, BraA06t23316Z, BraA10t44978Z, BraA06t25177Z, BraA03t15442Z,
BraA10t44939Z, BraA03t12989Z, BraA10t44028Z, BraA06t27234Z, BraA09t35734Z, BraA06t24103Z, BraA10t44952Z, BraA03t15101Z, BraA01t00534Z, BraA07t28131Z, BraA02t08593Z, BraA07t31668Z, BraA02t06866Z, BraA09t38368Z, BraA10t44038Z, BraA01t00570Z, BraA07t31215Z, BraA02t05149Z, BraA04t16159Z, BraA10t42975Z, BraA05t21219Z, BraA02t07966Z, BraA09t36310Z, BraA07t30068Z, BraA01t04310Z,
BraA08t33837Z, BraA02t07098Z, BraA01t04626Z, BraA04t17622Z, BraA08t34772Z, BraA02t05454Z, BraA08t32100Z, BraA07t30122Z, BraA01t01391Z, BraA08t35272Z, BraA01t00887Z, BraA07t28910Z, BraA06t26571Z, BraA02t06704Z, BraA01t03167Z, BraA03t12378Z, BraA03t09781Z, BraA03t13843Z, BraA08t35416Z

Protein modification > phosphorylation > protein kinase (CDC7) (1):
BraA01t01963Z

Protein modification > phosphorylation > protein kinase (Haspin) (1):
- BraA08t35366Z

Protein modification > phosphorylation > bifunctional protein kinase and mRNA endoribonuclease (IRE) (3):
BraA02t08418Z, BraA06t26326Z, BraA06t26438Z

Protein modification > phosphorylation > protein kinase (NAK) (5):
- BraA10t44899Z
- BraA05t20218Z
- BraA03t11115Z
- BraA02t04943Z
- BraA03t09713Z

Protein modification > phosphorylation > protein kinase (NEK) (7):
BraA05t22976Z, BraA06t26705Z, BraA06t25302Z, BraA05t21673Z, BraA02t08823Z, BraA03t12558Z, BraA04t15733Z

Protein modification > phosphorylation > protein kinase (SCY1) (3):
BraA09t39677Z, BraA07t31333Z, BraA02t06781Z

Protein modification > phosphorylation > protein kinase (TTK) (2):
BraA07t30425Z, BraA07t31825Z

Protein modification > phosphorylation > protein kinase (ULK) (8):
BraA08t32360Z, BraA08t32442Z, BraA04t16280Z, BraA03t11329Z, BraA07t30225Z, BraA09t40817Z, BraA10t44151Z, BraA03t10229Z

Protein modification > phosphorylation > protein kinase (VPS15) (2):
BraA06t23692Z, BraA01t00815Z

Protein modification > phosphorylation > protein kinase (WEE) (2):
BraA08t35647Z, BraA09t42188Z

Protein modification > phosphorylation > STE protein kinase superfamily (69):
BraA01t00171Z, BraA01t00783Z, BraA01t01481Z, BraA01t01765Z, BraA01t02333Z, BraA01t03478Z, BraA01t03653Z, BraA02t05238Z, BraA02t05850Z, BraA02t06027Z, BraA02t06633Z, BraA02t06710Z, BraA02t06917Z, BraA02t07654Z, BraA03t10540Z, BraA03t10642Z, BraA03t10697Z, BraA03t10724Z, BraA03t10962Z, BraA03t12019Z, BraA03t12565Z, BraA03t12978Z, BraA03t13239Z, BraA03t13364Z, BraA03t13365Z,
BraA03t13423Z, BraA03t14718Z, BraA04t17004Z, BraA04t17815Z, BraA04t18009Z, BraA05t20265Z, BraA05t20458Z, BraA05t20749Z, BraA05t20850Z, BraA05t21507Z, BraA05t22245Z, BraA05t22901Z, BraA05t22920Z, BraA05t22983Z, BraA06t23310Z, BraA06t23792Z, BraA06t25695Z, BraA06t26702Z, BraA07t29412Z, BraA07t29431Z, BraA07t29791Z, BraA07t30347Z, BraA07t30616Z, BraA07t31143Z, BraA07t31247Z,
BraA07t31974Z, BraA08t32298Z, BraA08t33110Z, BraA08t34021Z, BraA09t36147Z, BraA09t37178Z, BraA09t38414Z, BraA09t38584Z, BraA09t38934Z, BraA09t39802Z, BraA09t39935Z, BraA10t42637Z, BraA10t42832Z, BraA10t43331Z, BraA10t43366Z, BraA10t43486Z, BraA10t43634Z, BraA10t43667Z, BraA10t44459Z

Protein modification > phosphorylation > protein kinase (TLK) (2):
BraA10t43988Z, BraA02t05604Z

Protein modification > phosphorylation > atypical protein kinase (RIO) (4):
- BraA01t02261Z
- BraA03t13931Z
- BraA04t17533Z
- BraA09t39892Z

Protein modification > phosphorylation > atypical protein kinase (ABC1) (23):
- BraA06t26497Z
- BraA07t30931Z
- BraA09t35789Z
- BraA06t26106Z
- BraA01t03238Z
- BraA02t08962Z
- BraA06t26483Z
- BraA07t28622Z
- BraA08t34086Z
- BraA03t09588Z
- BraSC37t46165Z
- BraA03t11426Z
- BraA01t00639Z
- BraA03t11480Z
- BraA05t22783Z
- BraA06t24000Z
- BraA02t08971Z
- BraA09t41794Z
- BraA02t07298Z
- BraA07t30348Z
- BraA01t03175Z
- BraA05t19606Z
- BraA10t45144Z

Protein modification > phosphorylation > bifunctional cGMP-dependent protein kinase and phosphatase (PKG) (1):
BraA07t27856Z

Protein modification > phosphorylation > protein tyrosine phosphatase (PTP) superfamily (14):
- BraA01t04614Z
- BraA02t05328Z
- BraA03t12482Z
- BraA04t18040Z
- BraA05t20205Z
- BraA06t23288Z
- BraA06t25266Z
- BraA07t30605Z
- BraA07t31367Z
- BraA07t31516Z
- BraA09t38229Z
- BraA10t42626Z
- BraA10t44332Z
- BraA10t44335Z

Protein modification > phosphorylation > protein serine/threonine phosphatase superfamily (193):
BraA01t00612Z, BraA01t00898Z, BraA01t01687Z, BraA01t02135Z, BraA01t02250Z, BraA01t02256Z, BraA01t02831Z, BraA01t03556Z, BraA01t03785Z, BraA01t03802Z, BraA01t04121Z, BraA01t04187Z, BraA01t04421Z, BraA01t04481Z, BraA01t04486Z, BraA01t04619Z, BraA02t04681Z, BraA02t04728Z, BraA02t04763Z, BraA02t04891Z, BraA02t05047Z, BraA02t05059Z, BraA02t05358Z, BraA02t05460Z, BraA02t05813Z,
BraA02t06518Z, BraA02t06564Z, BraA02t07300Z, BraA02t07495Z, BraA02t08440Z, BraA02t08787Z, BraA02t08854Z, BraA02t08858Z, BraA02t08934Z, BraA02t08963Z, BraA03t09471Z, BraA03t10137Z, BraA03t10221Z, BraA03t10500Z, BraA03t10829Z, BraA03t10895Z, BraA03t10961Z, BraA03t11182Z, BraA03t11464Z, BraA03t11487Z, BraA03t11584Z, BraA03t11832Z, BraA03t12129Z, BraA03t12243Z, BraA03t12478Z,
BraA03t12595Z, BraA03t12661Z, BraA03t12752Z, BraA03t12768Z, BraA03t13073Z, BraA03t13155Z, BraA03t13305Z, BraA03t14003Z, BraA03t14719Z, BraA03t14756Z, BraA03t14871Z, BraA03t15144Z, BraA03t15209Z, BraA03t15293Z, BraA04t15730Z, BraA04t15785Z, BraA04t16199Z, BraA04t16678Z, BraA04t16821Z, BraA04t17542Z, BraA04t17643Z, BraA04t17814Z, BraA04t18095Z, BraA04t18188Z, BraA04t18511Z,
BraA04t18680Z, BraA04t18693Z, BraA05t19092Z, BraA05t19298Z, BraA05t19312Z, BraA05t19591Z, BraA05t19625Z, BraA05t19982Z, BraA05t20136Z, BraA05t20459Z, BraA05t20515Z, BraA05t20516Z, BraA05t20846Z, BraA05t21073Z, BraA05t21265Z, BraA05t21474Z, BraA05t21595Z, BraA05t21797Z, BraA05t22075Z, BraA05t22105Z, BraA05t22124Z, BraA05t22242Z, BraA05t22488Z, BraA05t22589Z, BraA05t22705Z,
BraA05t22738Z, BraA05t22857Z, BraA05t22957Z, BraA06t23291Z, BraA06t23438Z, BraA06t23671Z, BraA06t23677Z, BraA06t23803Z, BraA06t23923Z, BraA06t24150Z, BraA06t24383Z, BraA06t24500Z, BraA06t24512Z, BraA06t24577Z, BraA06t25153Z, BraA06t26497Z, BraA06t26544Z, BraA06t26578Z, BraA06t26653Z, BraA06t26725Z, BraA06t27144Z, BraA06t27145Z, BraA06t27163Z, BraA06t27657Z, BraA06t27768Z,
BraA07t29042Z, BraA07t29203Z, BraA07t29642Z, BraA07t29911Z, BraA07t30060Z, BraA07t31213Z, BraA07t31445Z, BraA07t31862Z, BraA07t31973Z, BraA08t32297Z, BraA08t32353Z, BraA08t32574Z, BraA08t33689Z, BraA08t33809Z, BraA08t34044Z, BraA08t34373Z, BraA08t34646Z, BraA08t34785Z, BraA08t34971Z, BraA08t35008Z, BraA08t35014Z, BraA08t35389Z, BraA08t35426Z, BraA08t35459Z, BraA08t35613Z,
BraA08t35628Z, BraA09t35917Z, BraA09t36139Z, BraA09t36191Z, BraA09t36258Z, BraA09t36494Z, BraA09t37057Z, BraA09t37422Z, BraA09t37685Z, BraA09t38092Z, BraA09t38360Z, BraA09t38735Z, BraA09t39448Z, BraA09t39724Z, BraA09t39903Z, BraA09t39923Z, BraA09t40247Z, BraA09t40261Z, BraA09t40552Z, BraA09t40841Z, BraA09t40954Z, BraA09t40994Z, BraA09t41264Z, BraA09t41391Z, BraA09t41851Z,
BraA09t41935Z, BraA09t41980Z, BraA10t42480Z, BraA10t42817Z, BraA10t42833Z, BraA10t42860Z, BraA10t42881Z, BraA10t42907Z, BraA10t43530Z, BraA10t43714Z, BraA10t43719Z, BraA10t44163Z, BraA10t44738Z, BraA10t45004Z, BraA10t45332Z, BraA10t45357Z, BraA10t45407Z, BraSC36t46037Z

Protein modification > phosphorylation > protein aspartate phosphatase superfamily (33):
- BraA01t01240Z
- BraA01t01942Z
- BraA01t03590Z
- BraA01t03922Z
- BraA03t09428Z
- BraA03t09863Z
- BraA03t10560Z
- BraA03t11205Z
- BraA03t13285Z
- BraA03t14123Z
- BraA03t14362Z
- BraA04t18291Z
- BraA04t18507Z
- BraA05t19883Z
- BraA05t20142Z
- BraA05t20623Z
- BraA05t21844Z
- BraA05t21873Z
- BraA06t27459Z
- BraA06t27517Z
- BraA07t28819Z
- BraA07t28820Z
- BraA07t29939Z
- BraA08t32078Z
- BraA08t33485Z
- BraA08t34440Z
- BraA08t34441Z
- BraA08t34964Z
- BraA09t36048Z
- BraA09t39187Z
- BraA09t40346Z
- BraA10t43612Z
- BraA10t44654Z

Protein modification > phosphorylation > protein dual-specifity phosphatase families (8):
- BraA07t28670Z
- BraA03t13569Z
- BraA04t16180Z
- BraA09t41593Z
- BraA06t26390Z
- BraA05t22908Z
- BraA01t03272Z
- BraA07t28459Z

Protein modification > phosphorylation > CMGC protein kinase superfamily (141):
- BraA06t27317Z
- BraA06t23325Z
- BraA09t36821Z
- BraA07t30612Z
- BraA04t16669Z
- BraA05t23170Z
- BraA03t11598Z
- BraA04t16779Z
- BraA08t35342Z
- BraA07t30178Z
- BraA01t02198Z
- BraA06t25710Z
- BraA07t29855Z
- BraA06t27160Z
- BraA09t37701Z
- BraA02t08093Z
- BraA08t33387Z
- BraA09t40684Z
- BraA06t26691Z
- BraA05t19458Z
- BraA09t35726Z
- BraA09t42158Z
- BraSC35t45990Z
- BraA05t19387Z
- BraA03t10004Z
- BraA02t05691Z
- BraA09t36209Z
- BraA04t18887Z
- BraA02t07865Z
- BraA01t03956Z
- BraA07t30704Z
- BraA10t44131Z
- BraA04t15928Z
- BraA08t34990Z
- BraA03t11656Z
- BraA01t01020Z
- BraA09t38449Z
- BraA08t34960Z
- BraA10t43893Z
- BraA07t31342Z
- BraA03t14232Z
- BraA03t10070Z
- BraA07t31488Z
- BraA07t30985Z
- BraA09t41377Z
- BraA07t30144Z
- BraA01t02938Z
- BraSC132t45521Z
- BraA04t17081Z
- BraA09t38093Z
- BraA03t15433Z
- BraA09t39914Z
- BraA05t22038Z
- BraA09t41381Z
- BraA01t00539Z
- BraA07t29697Z
- BraA01t04636Z
- BraA09t40639Z
- BraA04t17135Z
- BraA03t14148Z
- BraA03t12377Z
- BraA03t09390Z
- BraA07t29277Z
- BraA09t37940Z
- BraA01t00294Z
- BraA07t30127Z
- BraA09t36486Z
- BraA09t37784Z
- BraA01t02433Z
- BraA08t35357Z
- BraA04t17896Z
- BraA03t12441Z
- BraA07t27982Z
- BraA01t00913Z
- BraA03t10245Z
- BraA07t31558Z
- BraA03t10941Z
- BraA05t21301Z
- BraA03t12606Z
- BraA06t26110Z
- BraA06t24549Z
- BraA06t25219Z
- BraA07t31037Z
- BraA08t33407Z
- BraA01t01368Z
- BraA10t44781Z
- BraA05t19566Z
- BraA07t31749Z
- BraA01t04471Z
- BraA06t24977Z
- BraA05t19600Z
- BraA09t40123Z
- BraA04t15929Z
- BraA01t00847Z
- BraA09t40746Z
- BraA08t32235Z
- BraA06t23901Z
- BraA05t19327Z
- BraA06t26624Z
- BraA01t02349Z
- BraA04t16259Z
- BraA05t23001Z
- BraA03t10067Z
- BraA01t01541Z
- BraA09t41886Z
- BraA06t27400Z
- BraA09t39783Z
- BraA07t31504Z
- BraA02t06776Z
- BraA03t11693Z
- BraA09t40638Z
- BraA10t42496Z
- BraA02t09194Z
- BraA02t08208Z
- BraA06t27533Z
- BraA03t14258Z
- BraA05t22006Z
- BraA07t28142Z
- BraA09t40075Z
- BraA06t23841Z
- BraA05t22288Z
- BraA05t20716Z
- BraA09t37561Z
- BraA02t09286Z
- BraA09t37491Z
- BraA03t12371Z
- BraA07t30619Z
- BraA07t28048Z
- BraA05t20755Z
- BraA07t31114Z
- BraA05t20550Z
- BraA04t17385Z
- BraA06t23867Z
- BraA09t38806Z
- BraA09t38352Z
- BraA01t03263Z
- BraA09t41104Z
- BraA04t18508Z
- BraA01t03037Z
- BraA09t41952Z
- BraA03t11382Z

Protein modification > phosphorylation > CK protein kinase superfamily (31):
- BraA01t00853Z
- BraA01t00882Z
- BraA01t01691Z
- BraA01t03292Z
- BraA01t04032Z
- BraA01t04549Z
- BraA02t05437Z
- BraA02t05945Z
- BraA02t06861Z
- BraA02t07819Z
- BraA03t10194Z
- BraA03t10614Z
- BraA03t12986Z
- BraA03t14891Z
- BraA03t14907Z
- BraA04t16461Z
- BraA05t22380Z
- BraA05t23082Z
- BraA07t31440Z
- BraA08t33959Z
- BraA08t34394Z
- BraA09t36881Z
- BraA09t37640Z
- BraA09t37686Z
- BraA09t40948Z
- BraA09t42121Z
- BraA09t42147Z
- BraA10t42555Z
- BraA10t43524Z
- BraA10t44196Z
- BraA10t45290Z

Protein modification > phosphorylation > CAMK protein kinase superfamily (152):
BraA08t35396Z, BraA03t14072Z, BraA10t43638Z, BraA09t41906Z, BraA02t07516Z, BraA10t44934Z, BraA05t23171Z, BraA04t18916Z, BraA02t04677Z, BraA06t25761Z, BraA01t00431Z, BraA01t02318Z, BraA06t26452Z, BraA05t21019Z, BraA05t19201Z, BraA03t11408Z, BraA01t01514Z, BraA05t20346Z, BraA03t09559Z, BraA01t03621Z, BraA06t26512Z, BraA06t24997Z, BraA04t17626Z, BraA02t05507Z, BraA05t21889Z,
BraA07t31197Z, BraA06t27778Z, BraA02t06676Z, BraA08t32409Z, BraA02t04903Z, BraA10t43852Z, BraA08t35413Z, BraA02t09039Z, BraA02t08638Z, BraA03t12062Z, BraA06t27497Z, BraA05t22060Z, BraA04t16881Z, BraA07t31584Z, BraA01t01019Z, BraA03t13891Z, BraA07t29571Z, BraA03t09744Z, BraA06t23663Z, BraA05t21450Z, BraA04t16442Z, BraA01t01272Z, BraA05t19723Z, BraA05t23039Z, BraA01t04637Z,
BraA04t17842Z, BraA01t00309Z, BraA09t41724Z, BraA04t18643Z, BraA03t13261Z, BraA02t09037Z, BraA05t20096Z, BraA07t30009Z, BraA09t40491Z, BraA10t43965Z, BraA03t13958Z, BraA06t23794Z, BraA01t02225Z, BraA02t05623Z, BraA06t26343Z, BraA10t43585Z, BraA08t33231Z, BraA10t44933Z, BraA07t29489Z, BraA08t34413Z, BraA01t00672Z, BraA09t41818Z, BraA02t05848Z, BraA06t24919Z, BraA01t01436Z,
BraA02t05121Z, BraA08t32518Z, BraA01t02448Z, BraA02t05501Z, BraA05t19253Z, BraA10t44595Z, BraA07t31685Z, BraA08t35199Z, BraA02t07965Z, BraA01t00091Z, BraA05t20432Z, BraA04t16954Z, BraA01t03338Z, BraA06t24626Z, BraA08t35289Z, BraA07t29428Z, BraA05t22642Z, BraA02t09038Z, BraA06t24089Z, BraA01t02226Z, BraA10t44009Z, BraA04t17942Z, BraA10t42352Z, BraA03t11030Z, BraA07t28101Z,
BraA03t15472Z, BraA09t41339Z, BraA09t41716Z, BraA02t04678Z, BraA07t28792Z, BraA04t18125Z, BraA05t20340Z, BraA06t23971Z, BraA10t45174Z, BraA03t13330Z, BraA01t02738Z, BraA03t15088Z, BraA06t23972Z, BraA04t17543Z, BraA10t43968Z, BraA03t13174Z, BraA06t26286Z, BraA10t43967Z, BraA08t35192Z, BraA10t44096Z, BraA04t16083Z, BraA08t33860Z, BraA07t30403Z, BraA08t33383Z, BraA04t18235Z,
BraA09t39959Z, BraA09t36768Z, BraA03t11370Z, BraA06t23664Z, BraA10t44103Z, BraA06t23769Z, BraA01t03095Z, BraA09t39149Z, BraA09t39819Z, BraA10t44862Z, BraA09t36333Z, BraA03t12832Z, BraA05t21225Z, BraA04t17378Z, BraA03t10580Z, BraA02t05625Z, BraA03t14529Z, BraA09t36655Z, BraA06t25976Z, BraA05t20097Z, BraA10t44731Z, BraA09t42232Z, BraA02t05716Z, BraA09t38181Z, BraA06t26925Z,
BraA03t15314Z, BraA08t34474Z

Protein modification > phosphorylation > AGC protein kinase superfamily (49):
BraA06t25850Z, BraA05t21678Z, BraA01t04243Z, BraA10t43406Z, BraA04t16461Z, BraA05t19903Z, BraA05t22027Z, BraA10t45286Z, BraA06t23469Z, BraA01t03101Z, BraA01t00495Z, BraA03t10551Z, BraA08t32497Z, BraA05t22316Z, BraA06t27353Z, BraA09t36879Z, BraA07t27820Z, BraA09t39100Z, BraA05t20688Z, BraA10t43624Z, BraA08t32619Z, BraA02t09153Z, BraA01t01741Z, BraA01t03717Z, BraA02t06013Z,
BraA01t04332Z, BraA04t16941Z, BraA02t07272Z, BraA06t23648Z, BraA03t10680Z, BraA07t28492Z, BraA05t22653Z, BraA06t27028Z, BraA07t28710Z, BraA08t34395Z, BraA09t40057Z, BraA09t41275Z, BraA04t16364Z, BraA04t18812Z, BraA02t05867Z, BraA07t27928Z, BraA05t22482Z, BraA04t17623Z, BraA10t45204Z, BraA10t42513Z, BraA05t20045Z, BraA07t29814Z, BraA06t25631Z, BraA05t19474Z

Protein modification > phosphorylation > protein kinase (Aurora) (4):
- BraA01t00519Z
- BraA04t18848Z
- BraA05t19521Z
- BraA08t33740Z

Protein modification > phosphorylation > protein kinase (BUB) (1):
BraA09t41263Z

Protein modification > phosphorylation > protein kinase (BUD32) (1):
- BraA06t26586Z

Identifier: 18.4
Parent bin: Protein modification
Child terms with annotated genes: Protein modification > phosphorylation > TKL protein kinase superfamily (869); Protein modification > phosphorylation > protein kinase (CDC7) (1); Protein modification > phosphorylation > protein kinase (Haspin) (1); Protein modification > phosphorylation > bifunctional protein kinase and mRNA endoribonuclease (IRE) (3); Protein modification > phosphorylation > protein kinase (NAK) (5); Protein modification > phosphorylation > protein kinase (NEK) (7); Protein modification > phosphorylation > protein kinase (SCY1) (3); Protein modification > phosphorylation > protein kinase (TTK) (2); Protein modification > phosphorylation > protein kinase (ULK) (8); Protein modification > phosphorylation > protein kinase (VPS15) (2); Protein modification > phosphorylation > protein kinase (WEE) (2); Protein modification > phosphorylation > STE protein kinase superfamily (69); Protein modification > phosphorylation > protein kinase (TLK) (2); Protein modification > phosphorylation > atypical protein kinase (RIO) (4); Protein modification > phosphorylation > atypical protein kinase (ABC1) (23); Protein modification > phosphorylation > bifunctional cGMP-dependent protein kinase and phosphatase (PKG) (1); Protein modification > phosphorylation > protein tyrosine phosphatase (PTP) superfamily (14); Protein modification > phosphorylation > protein serine/threonine phosphatase superfamily (193); Protein modification > phosphorylation > protein aspartate phosphatase superfamily (33); Protein modification > phosphorylation > protein dual-specifity phosphatase families (8); Protein modification > phosphorylation > CMGC protein kinase superfamily (141); Protein modification > phosphorylation > CK protein kinase superfamily (31); Protein modification > phosphorylation > CAMK protein kinase superfamily (152); Protein modification > phosphorylation > AGC protein kinase superfamily (49); Protein modification > phosphorylation > protein kinase (Aurora) (4); Protein modification > phosphorylation > protein kinase (BUB) (1); Protein modification > phosphorylation > protein kinase (BUD32) (1)
